MapMan bin: Chromatin organisation > nucleosome remodeling > SWR1 chromatin remodeling complex > helicase component RVB
Species: Oryza sativa ssp. indica
Database: MapMan bin assignment (PLAZA 5.0)
Identifier: 12.4.4.5
Parent bin: Chromatin organisation > nucleosome remodeling > SWR1 chromatin remodeling complex

Genes assigned to this bin (3):
- OsR498G0102291300.01
- OsR498G0611743800.01
- OsR498G0713626200.01
